Organism: Pseudomonas kuykendallii. Proteins placed by automatic annotation (unreviewed entries).

Other members. Genes: SAMN05216287_4002 (A0A1H3FAV1), SAMN05216287_4003 (A0A1H3FB27), SAMN05216287_3985 (A0A1H3FC29)

Pathway: Fe-Mo cofactor biosynthesis (cofactor biosynthesis) in Pseudomonas kuykendallii.
